Organism: Azohydromonas caseinilytica. Proteins placed by automatic annotation (unreviewed entries).

Sub-pathway: 5-aminolevulinate from L-glutamyl-tRNA(Glu)
Step 1 of 2: glutamyl-tRNA reductase (EC 1.2.1.70). Genes: hemA (HHL10_09365, A0A848F8S7)
  (S)-4-amino-5-oxopentanoate + tRNA(Glu) + NADP(+) = L-glutamyl-tRNA(Glu) + NADPH + H(+) [RHEA:12344]
Step 2 of 2: glutamate-1-semialdehyde 2,1-aminomutase (EC 5.4.3.8). Genes: hemL (HHL10_09220, A0A848F7L6)
  (S)-4-amino-5-oxopentanoate = 5-aminolevulinate [RHEA:14265]

Sub-pathway: coproporphyrinogen-III from 5-aminolevulinate
Step 1 of 4: porphobilinogen synthase (EC 4.2.1.24). Genes: hemB (HHL10_28725, A0A848FMI2)
  2 5-aminolevulinate = porphobilinogen + 2 H2O + H(+) [RHEA:24064]
Step 2 of 4: hydroxymethylbilane synthase (EC 2.5.1.61). Genes: hemC (HHL10_03510, A0A848F4N9)
  4 porphobilinogen + H2O = hydroxymethylbilane + 4 NH4(+) [RHEA:13185]
Step 3 of 4: uroporphyrinogen-III synthase (EC 4.2.1.75). Genes: HHL10_03515 (A0A848F649)
  hydroxymethylbilane = uroporphyrinogen III + H2O [RHEA:18965]
Step 4 of 4: uroporphyrinogen decarboxylase (EC 4.1.1.37). Genes: hemE (HHL10_02150, A0A848F668)
  uroporphyrinogen III + 4 H(+) = coproporphyrinogen III + 4 CO2 [RHEA:19865]

Sub-pathway: protoporphyrinogen-IX from coproporphyrinogen-III (AdoMet route)
Step 1 of 1: coproporphyrinogen dehydrogenase (EC 1.3.98.3). Genes: hemN (HHL10_10750, A0A848F9P1), hemN (HHL10_20190, A0A848FGK9)
  coproporphyrinogen III + 2 S-adenosyl-L-methionine = protoporphyrinogen IX + 2 5'-deoxyadenosine + 2 L-methionine + 2 CO2 [RHEA:15425]

Sub-pathway: protoporphyrinogen-IX from coproporphyrinogen-III (O2 route)
Step 1 of 1: coproporphyrinogen oxidase (EC 1.3.3.3). Genes: hemF (HHL10_11420, A0A848F8M4)
  coproporphyrinogen III + O2 + 2 H(+) = protoporphyrinogen IX + 2 CO2 + 2 H2O [RHEA:18257]

Sub-pathway: protoporphyrin-IX from protoporphyrinogen-IX
Step 1 of 1. Genes: HHL10_28730 (A0A848FI77)
  protoporphyrinogen IX + 3 A = protoporphyrin IX + 3 AH2 [RHEA:62000]

Pathway: protoporphyrin-IX biosynthesis (porphyrin-containing compound metabolism) in Azohydromonas caseinilytica.
